Tricarboxylic acid cycle in Solemya velesiana gill symbiont

Class: Carbohydrate metabolism. Proteins placed by automatic annotation (unreviewed entries).

Sub-pathway: isocitrate from oxaloacetate
Step 1 of 2: citrate synthase (unknown stereospecificity) (EC 2.3.3.16); citrate (Si)-synthase (EC 2.3.3.1). Genes: BOW51_00080 (A0A1T2KYG7)
  oxaloacetate + acetyl-CoA + H2O = citrate + CoA + H(+) [RHEA:16845]
Step 2 of 2: aconitate hydratase (EC 4.2.1.3); 2-methylisocitrate dehydratase (EC 4.2.1.99). Genes: BOW51_10815 (A0A1T2KS43)
  citrate = D-threo-isocitrate [RHEA:10336]
  (2S,3R)-3-hydroxybutane-1,2,3-tricarboxylate = 2-methyl-cis-aconitate + H2O [RHEA:17941]

Sub-pathway: succinate from succinyl-CoA (ligase route)
Step 1 of 1: succinate--CoA ligase (ADP-forming) (EC 6.2.1.5); succinate--CoA ligase (GDP-forming) (EC 6.2.1.4). Genes: sucD (BOW51_04810, A0A1T2KVR4), sucC (BOW51_04815, A0A1T2KW25)
  succinate + ATP + CoA = succinyl-CoA + ADP + phosphate [RHEA:17661]
  GTP + succinate + CoA = succinyl-CoA + GDP + phosphate [RHEA:22120]

Sub-pathway: fumarate from succinate (eukaryal route)
Step 1 of 1: succinate dehydrogenase (EC 1.3.5.1). Genes: BOW51_02605 (A0A1T2KX16)
  a quinone + succinate = fumarate + a quinol [RHEA:40523]

Not placed at a step:
Other members. Genes: BOW51_02600 (A0A1T2KX39)
